# Glycolysis / Gluconeogenesis - Halococcus dombrowskii
KEGG pathway hdo00010
Organism: Halococcus dombrowskii (Prokaryotes > Archaea > Methanobacteriota > Halococcus)
Projected from a reference pathway through KEGG orthologs, so not all of it need apply to this organism.
Class: Metabolism > Carbohydrate metabolism

Glycolysis is the process of converting glucose into pyruvate and generating small amounts of ATP (energy) and NADH (reducing power). It is a central pathway that produces important precursor metabolites: six-carbon compounds of glucose-6P and fructose-6P and three-carbon compounds of glycerone-P, glyceraldehyde-3P, glycerate-3P, phosphoenolpyruvate, and pyruvate. Acetyl-CoA, another important precursor metabolite, is produced by oxidative decarboxylation of pyruvate. When the enzyme genes of this pathway are examined in completely sequenced genomes, the reaction steps of three-carbon compounds from glycerone-P to pyruvate form a conserved core module, which is found in almost all organisms and which sometimes contains operon structures in bacterial genomes. Gluconeogenesis is a synthesis pathway of glucose from noncarbohydrate precursors. It is essentially a reversal of glycolysis with minor variations of alternative paths.

[Glycolysis, core module involving three-carbon compounds (module M00002, complete in this genome)]
1. Glycerone phosphate <=> D-Glyceraldehyde 3-phosphate. D-Glyceraldehyde 3-phosphate <=> Glycerone phosphate (R01015, EC 5.3.1.1). Catalysed by triosephosphate isomerase (TIM): tpiA (MUK72_07290).
2. D-Glyceraldehyde 3-phosphate <=> 3-Phospho-D-glyceroyl phosphate. D-Glyceraldehyde 3-phosphate + Orthophosphate + NAD+ <=> 3-Phospho-D-glyceroyl phosphate + NADH + H+ (R01061, EC 1.2.1.59). Catalysed by glyceraldehyde-3-phosphate dehydrogenase (NAD(P)+) (phosphorylating): MUK72_04055. Alternatively: D-Glyceraldehyde 3-phosphate + Orthophosphate + NADP+ <=> 3-Phospho-D-glyceroyl phosphate + NADPH + H+ (R01063, EC 1.2.1.59). Catalysed by glyceraldehyde-3-phosphate dehydrogenase (NAD(P)+) (phosphorylating): MUK72_04055.
3. 3-Phospho-D-glyceroyl phosphate <=> 3-Phospho-D-glycerate. ATP + 3-Phospho-D-glycerate <=> ADP + 3-Phospho-D-glyceroyl phosphate (R01512, EC 2.7.2.3). Catalysed by phosphoglycerate kinase: MUK72_04375.
4. 3-Phospho-D-glycerate <=> 2-Phospho-D-glycerate. 2-Phospho-D-glycerate <=> 3-Phospho-D-glycerate (R01518, EC 5.4.2.12). Catalysed by 2,3-bisphosphoglycerate-independent phosphoglycerate mutase: gpmI (MUK72_12775).
5. 2-Phospho-D-glycerate <=> Phosphoenolpyruvate. 2-Phospho-D-glycerate <=> Phosphoenolpyruvate + H2O (R00658, EC 4.2.1.11). Catalysed by enolase 1/2/3: eno (MUK72_12125).
6. Phosphoenolpyruvate => Pyruvate. ATP + Pyruvate <=> ADP + Phosphoenolpyruvate (R00200, EC 2.7.1.40). Catalysed by pyruvate kinase: pyk (MUK72_06465).

[Pyruvate oxidation, pyruvate => acetyl-CoA (module M00307, complete in this genome)]
1. Pyruvate + Thiamin diphosphate => 2-(alpha-Hydroxyethyl)thiamine diphosphate. Pyruvate + Thiamin diphosphate <=> 2-(alpha-Hydroxyethyl)thiamine diphosphate + CO2 (R00014, EC 1.2.4.1). Catalysed by pyruvate dehydrogenase E1 component subunit alpha: pdhA (MUK72_01210); pyruvate dehydrogenase E1 component subunit beta: MUK72_01215.
2. 2-(alpha-Hydroxyethyl)thiamine diphosphate + Enzyme N6-(lipoyl)lysine <=> [Dihydrolipoyllysine-residue acetyltransferase] S-acetyldihydrolipoyllysine + Thiamin diphosphate (R03270, EC 1.2.4.1). Catalysed by pyruvate dehydrogenase E1 component subunit alpha: pdhA; pyruvate dehydrogenase E1 component subunit beta: MUK72_01215.
3. [Dihydrolipoyllysine-residue acetyltransferase] S-acetyldihydrolipoyllysine <=> Acetyl-CoA + Enzyme N6-(dihydrolipoyl)lysine. Acetyl-CoA + Enzyme N6-(dihydrolipoyl)lysine <=> CoA + [Dihydrolipoyllysine-residue acetyltransferase] S-acetyldihydrolipoyllysine (R02569, EC 2.3.1.12). Catalysed by pyruvate dehydrogenase E2 component (dihydrolipoyllysine-residue acetyltransferase): MUK72_01220.
Alternative to steps 1-3: Pyruvate => Acetyl-CoA. Pyruvate + CoA + NAD+ <=> Acetyl-CoA + CO2 + NADH + H+ (R00209, EC 1.2.1.104). Catalysed by pyruvate dehydrogenase E1 component subunit alpha: pdhA; pyruvate dehydrogenase E1 component subunit beta: MUK72_01215; dihydrolipoyl dehydrogenase: lpdA (MUK72_01225), lpdA (MUK72_16255); pyruvate dehydrogenase E2 component (dihydrolipoyllysine-residue acetyltransferase): MUK72_01220. Alternatively: 2 Reduced ferredoxin + Acetyl-CoA + CO2 + 2 H+ <=> 2 Oxidized ferredoxin + Pyruvate + CoA (R01196, EC 1.2.7.1, 1.2.7.11). Catalysed by pyruvate ferredoxin oxidoreductase alpha subunit: MUK72_06455, MUK72_12885; pyruvate ferredoxin oxidoreductase beta subunit: MUK72_06460, MUK72_12880; 2-oxoglutarate/2-oxoacid ferredoxin oxidoreductase subunit alpha: MUK72_09600; 2-oxoglutarate/2-oxoacid ferredoxin oxidoreductase subunit beta: MUK72_09595.
4. Enzyme N6-(dihydrolipoyl)lysine <=> Enzyme N6-(lipoyl)lysine. Enzyme N6-(dihydrolipoyl)lysine + NAD+ <=> Enzyme N6-(lipoyl)lysine + NADH + H+ (R07618, EC 1.8.1.4). Catalysed by dihydrolipoyl dehydrogenase: lpdA.

[Glycolysis (Embden-Meyerhof pathway), glucose => pyruvate (module M00001, partly present)]
1. alpha-D-Glucose => alpha-D-Glucose 6-phosphate. ATP + alpha-D-Glucose <=> ADP + alpha-D-Glucose 6-phosphate (R01786, EC 2.7.1.2). Catalysed by glucokinase: MUK72_05470.
2. alpha-D-Glucose 6-phosphate <=> D-Fructose 6-phosphate (R13199, EC 5.3.1.9). Catalysed by glucose-6-phosphate isomerase: MUK72_01320.
3. D-Fructose 6-phosphate => D-Fructose 1,6-bisphosphate. Reaction R00756 or R05805. No gene is listed for this step.
4. D-Fructose 1,6-bisphosphate <=> Glycerone phosphate + D-Glyceraldehyde 3-phosphate (R01068, EC 4.1.2.13). Catalysed by fructose-bisphosphate aldolase, class I: MUK72_12320; fructose-bisphosphate aldolase / 2-amino-3,7-dideoxy-D-threo-hept-6-ulosonate synthase: MUK72_03645.
5. Glycerone phosphate <=> D-Glyceraldehyde 3-phosphate. Reaction R01015 (tpiA), as in step 1 of module M00002.
6. D-Glyceraldehyde 3-phosphate <=> 3-Phospho-D-glyceroyl phosphate. Reaction R01061 (MUK72_04055), as in step 2 of module M00002. Alternatively: Reaction R01063 (MUK72_04055), as in step 2 of module M00002.
7. 3-Phospho-D-glyceroyl phosphate <=> 3-Phospho-D-glycerate. Reaction R01512 (MUK72_04375), as in step 3 of module M00002.
8. 3-Phospho-D-glycerate <=> 2-Phospho-D-glycerate. Reaction R01518 (gpmI), as in step 4 of module M00002.
9. 2-Phospho-D-glycerate <=> Phosphoenolpyruvate. Reaction R00658 (eno), as in step 5 of module M00002.
10. Phosphoenolpyruvate => Pyruvate. Reaction R00200 (pyk), as in step 6 of module M00002.

[Further reactions]
D-Fructose 1,6-bisphosphate => D-Fructose 6-phosphate. D-Fructose 1,6-bisphosphate + H2O <=> D-Fructose 6-phosphate + Orthophosphate (R00762, EC 3.1.3.11). Catalysed by fructose-1,6-bisphosphatase I: MUK72_12315.
beta-D-Glucose => beta-D-Glucose 6-phosphate. ATP + beta-D-Glucose <=> ADP + beta-D-Glucose 6-phosphate (R01600, EC 2.7.1.2). Catalysed by glucokinase: MUK72_05470.
alpha-D-Glucose 6-phosphate <=> beta-D-Glucose 6-phosphate (R02739, EC 5.3.1.9). Catalysed by glucose-6-phosphate isomerase: MUK72_01320.
alpha-D-Glucose 6-phosphate <=> beta-D-Fructose 6-phosphate (R02740, EC 5.3.1.9). Catalysed by glucose-6-phosphate isomerase: MUK72_01320.
D-Glyceraldehyde 3-phosphate => 3-Phospho-D-glycerate. D-Glyceraldehyde 3-phosphate + NADP+ + H2O <=> 3-Phospho-D-glycerate + NADPH + H+ (R01058, EC 1.2.1.90). Catalysed by glyceraldehyde-3-phosphate dehydrogenase [NAD(P)+]: MUK72_07355.
D-Glyceraldehyde 3-phosphate => 3-Phospho-D-glycerate. D-Glyceraldehyde 3-phosphate + NAD+ + H2O <=> 3-Phospho-D-glycerate + NADH + H+ (R10860, EC 1.2.1.90). Catalysed by glyceraldehyde-3-phosphate dehydrogenase [NAD(P)+]: MUK72_07355.
Pyruvate <=> Phosphoenolpyruvate. ATP + Pyruvate + H2O <=> AMP + Phosphoenolpyruvate + Orthophosphate (R00199, EC 2.7.9.2). Catalysed by pyruvate, water dikinase: ppsA (MUK72_05150).
Acetyl-CoA => Acetate. ATP + Acetate + CoA <=> ADP + Acetyl-CoA + Orthophosphate (R00229, EC 6.2.1.13). Catalysed by acetate---CoA ligase (ADP-forming): MUK72_13845.
Acetate => Acetyl-CoA. ATP + Acetate + CoA <=> AMP + Diphosphate + Acetyl-CoA (R00235, EC 6.2.1.1). Catalysed by acetyl-CoA synthetase: acs (MUK72_05995), MUK72_07295, MUK72_11115, MUK72_14200, MUK72_16250, acs (MUK72_18320), MUK72_18330.
Acetaldehyde <=> Acetate. Acetaldehyde + NAD+ + H2O <=> Acetate + NADH + H+ (R00710, EC 1.2.1.3). Catalysed by aldehyde dehydrogenase (NAD+): MUK72_08750, MUK72_10350, MUK72_11595.
Ethanol <=> Acetaldehyde. Ethanol + NAD+ <=> Acetaldehyde + NADH + H+ (R00754, EC 1.1.1.1). Catalysed by alcohol dehydrogenase: MUK72_03300, MUK72_08765.
D-Glucose 1-phosphate <=> alpha-D-Glucose 6-phosphate (R00959, EC 5.4.2.2). Catalysed by phosphomannomutase / phosphoglucomutase: glmM (MUK72_02800).

[Compounds on the reference map, across all species]
Pyruvate; Acetyl-CoA; D-Glucose; Acetate; Oxaloacetate; Thiamin diphosphate; Phosphoenolpyruvate; Acetaldehyde; D-Fructose 6-phosphate; D-Glucose 1-phosphate; Glycerone phosphate; D-Glyceraldehyde 3-phosphate; (S)-Lactate; 3-Phospho-D-glycerate; beta-D-Glucose; 3-Phospho-D-glyceroyl phosphate; alpha-D-Glucose; D-Fructose 1,6-bisphosphate; Ethanol; 2-Phospho-D-glycerate; alpha-D-Glucose 6-phosphate; 2,3-Bisphospho-D-glycerate; beta-D-Glucose 6-phosphate; Salicin; 2-(alpha-Hydroxyethyl)thiamine diphosphate; Arbutin; Arbutin 6-phosphate; Salicin 6-phosphate; Enzyme N6-(lipoyl)lysine; Enzyme N6-(dihydrolipoyl)lysine; [Dihydrolipoyllysine-residue acetyltransferase] S-acetyldihydrolipoyllysine

[Modules complete in this genome]
Glycolysis, core module involving three-carbon compounds (M00002)
Pyruvate oxidation, pyruvate => acetyl-CoA (M00307)

[Related pathways]
Citrate cycle (TCA cycle); Pentose phosphate pathway; Starch and sucrose metabolism; Pyruvate metabolism; Propanoate metabolism; Carbon fixation by Calvin cycle
